One subsystem of Gut microbiome atlas model msp_0443, a genome-scale metabolic model of unclassified Parabacteroides (metagenomic species pangenome msp_0443): 15 reactions.
The model file names no subsystems; reactions are grouped by the subsystem or pathway that their identifiers have in BiGG, VMH, KEGG or MetaCyc, so a group may be only a fragment of its pathway.

- H2O + 2 NAD + UDP-glucose => 2 NADH + 3 H+ + UDPglucuronate in the cytosol. UDPglucose:NAD+ oxidoreductase (EC 1.1.1.22), no gene assigned.
- NAD + Xylose <=> NADH + H+ + D-Xylonolactone in the cytosol. D-xylose:NAD+ 1-oxidoreductase (EC 1.1.1.175, 1.1.1.121), no gene assigned.
- NADP + Xylose <=> NADPH + H+ + D-Xylonolactone in the cytosol. D-xylose:NADP+ 1-oxidoreductase (EC 1.1.1.179), no gene assigned.
- Xylose <=> D-Lyxulose in the cytosol. D-Xylose ketol-isomerase (EC 5.3.1.5), no gene assigned.
- ATP + D-Lyxulose => ADP + D-Xylulose5-phosphate in the cytosol. ATP:D-xylulose 5-phosphotransferase (EC 2.7.1.17), no gene assigned.
- NADH + H+ + 2,5-Diketo-3-deoxy-D-gluconate => NAD + 2-keto-3-deoxygluconate in the cytosol. 2-Dehydro-3-deoxy-D-gluconate:NAD+ 5-oxidoreductase (EC 1.1.1.125, 1.1.1.127), no gene assigned.
- L-Arabinose <=> L-Ribulose in the cytosol. L-Arabinose ketol-isomerase (EC 5.3.1.4), no gene assigned.
- ATP + L-Lyxulose <=> ADP + L-Xylulose 1-phosphate in the cytosol. ATP:L-rhamnulose 1-phosphotransferase (EC 2.7.1.5), no gene assigned.
- L-Xylulose 1-phosphate => Glycerone-phosphate + Glycolaldehyde in the cytosol. L-Xylulose 1-phosphate lactaldehyde-lyase (EC 4.1.2.19), no gene assigned.
- NADPH + H+ + L-Lyxulose => NADP + Xylitol in the cytosol. Xylitol:NADP+ 4-oxidoreductase (L-xylulose-forming) (EC 1.1.1.10), no gene assigned.
- D-Mannonate => H2O + 2-keto-3-deoxygluconate in the cytosol. D-mannonate hydro-lyase (EC 4.2.1.8), no gene assigned.
- H2O + Digalacturonate => 2 D-Galacturonate in the cytosol. rxn05122 (EC 3.2.1.67), no gene assigned.
- D-Galacturonate <=> D-Tagaturonate in the cytosol. D-Galacturonate ketol-isomerase (EC 5.3.1.12), no gene assigned.
- H2O + Glucuronide => Alcohol + Glucuronate in the cytosol. beta-D-Glucuronoside glucuronosohydrolase (EC 3.2.1.31), no gene assigned.
- Glucuronate <=> D-Fructuronate in the cytosol. D-Glucuronate ketol-isomerase (EC 5.3.1.12), no gene assigned.

Subsystem: Pentose and glucuronate interconversions